Chorismate biosynthesis in Jejuibacter calystegiae

Class: Metabolic intermediate biosynthesis. Proteins placed by automatic annotation (unreviewed entries).

Sub-pathway: chorismate from D-erythrose 4-phosphate and phosphoenolpyruvate
Step 1 of 7: 3-deoxy-7-phosphoheptulonate synthase (EC 2.5.1.54). Genes: FEM41_16215 (A0A4P8YK27), aroG (FEM41_13630, A0A4P8YKU7), FEM41_16210 (A0A4P8YMF0), aroF (FEM41_23895, A0A4V1G8A5)
  D-erythrose 4-phosphate + phosphoenolpyruvate + H2O = 7-phospho-2-dehydro-3-deoxy-D-arabino-heptonate + phosphate [RHEA:14717]
Step 2 of 7: 3-dehydroquinate synthase (EC 4.2.3.4). Genes: aroB (FEM41_03600, A0A4V1G788)
  7-phospho-2-dehydro-3-deoxy-D-arabino-heptonate = 3-dehydroquinate + phosphate [RHEA:21968]
Step 3 of 7: 3-dehydroquinate dehydratase (EC 4.2.1.10). Genes: aroQ (FEM41_03090, A0A4P8YFR5)
  3-dehydroquinate = 3-dehydroshikimate + H2O [RHEA:21096]
Step 4 of 7: shikimate dehydrogenase (NADP(+)) (EC 1.1.1.25). Genes: aroE (FEM41_03175, A0A4P8YGS1)
  shikimate + NADP(+) = 3-dehydroshikimate + NADPH + H(+) [RHEA:17737]
Step 5 of 7: shikimate kinase (EC 2.7.1.71). Genes: aroK (FEM41_03605, A0A4P8YGJ0), aroL (FEM41_24270, A0A4P8YNS8)
  shikimate + ATP = 3-phosphoshikimate + ADP + H(+) [RHEA:13121]
Step 6 of 7: 3-phosphoshikimate 1-carboxyvinyltransferase (EC 2.5.1.19). Genes: aroA (FEM41_14370, A0A4P8YL65)
  3-phosphoshikimate + phosphoenolpyruvate = 5-O-(1-carboxyvinyl)-3-phosphoshikimate + phosphate [RHEA:21256]
Step 7 of 7: chorismate synthase (EC 4.2.3.5). Genes: aroC (FEM41_22595, A0A4P8YQA9)
  5-O-(1-carboxyvinyl)-3-phosphoshikimate = chorismate + phosphate [RHEA:21020]
